Pathway: Cationic antimicrobial peptide (CAMP) resistance - Finegoldia magna
KEGG pathway fma01503
Organism: Finegoldia magna (Prokaryotes > Bacteria > other Bacillota > Finegoldia)
Projected from a reference pathway through KEGG orthologs, so not all of it need apply to this organism.
Class: Human Diseases > Drug resistance: antimicrobial

## Genes
  FMG_0694: putative membrane protein [K14205; EC 2.3.2.3]
